# Vesicle trafficking > post-Golgi trafficking > clathrin coated vesicle (CCV) machinery > AP-5 cargo adaptor complex > large subunit beta (AP5B)

Organism: Lactuca sativa
Source: MapMan bin assignment (PLAZA 5.0)

Genes assigned to this bin (1):
- Lsat_1_v5_gn_0_9321

Identifier: 22.3.1.6.2
Parent bin: Vesicle trafficking > post-Golgi trafficking > clathrin coated vesicle (CCV) machinery > AP-5 cargo adaptor complex
